Lipoprotein biosynthesis (diacylglyceryl transfer) in Pseudodesulfovibrio cashew

Class: Protein modification. Proteins placed by automatic annotation (unreviewed entries).

Member: phosphatidylglycerol--prolipoprotein diacylglyceryl transferase (EC 2.5.1.145). Genes: lgt (GM415_01005, A0A6I6JEC4)
  L-cysteinyl-[prolipoprotein] + a 1,2-diacyl-sn-glycero-3-phospho-(1'-sn-glycerol) = an S-1,2-diacyl-sn-glyceryl-L-cysteinyl-[prolipoprotein] + sn-glycerol 1-phosphate + H(+) [RHEA:56712]
